Organism: Selaginella moellendorffii
Source: MapMan bin assignment (PLAZA 5.0)

Genes assigned to this bin (1):
- SMO117G0242

MapMan bin: RNA biosynthesis > RNA polymerase II-dependent transcription > transcription co-activation > MEDIATOR complex > other components > component MED26
Identifier: 15.3.4.4.5.2
Parent bin: RNA biosynthesis > RNA polymerase II-dependent transcription > transcription co-activation > MEDIATOR complex > other components
